MapMan bin: Protein homeostasis > ubiquitin-proteasome system > ubiquitin-fold protein conjugation > ubiquitin conjugation (ubiquitylation) > ubiquitin-ligase E3 activities > U-Box E3 ligase activities
Species: Helianthus annuus
Database: MapMan bin assignment (PLAZA 5.0)
Identifier: 19.2.2.1.4.2
Parent bin: Protein homeostasis > ubiquitin-proteasome system > ubiquitin-fold protein conjugation > ubiquitin conjugation (ubiquitylation) > ubiquitin-ligase E3 activities
Child terms with annotated genes: Protein homeostasis > ubiquitin-proteasome system > ubiquitin-fold protein conjugation > ubiquitin conjugation (ubiquitylation) > ubiquitin-ligase E3 activities > U-Box E3 ligase activities > group-II ligase (34); Protein homeostasis > ubiquitin-proteasome system > ubiquitin-fold protein conjugation > ubiquitin conjugation (ubiquitylation) > ubiquitin-ligase E3 activities > U-Box E3 ligase activities > group-III ligase (29); Protein homeostasis > ubiquitin-proteasome system > ubiquitin-fold protein conjugation > ubiquitin conjugation (ubiquitylation) > ubiquitin-ligase E3 activities > U-Box E3 ligase activities > bifunctional co-chaperone and E3 ubiquitin ligase (CHIP) (2)

Protein homeostasis > ubiquitin-proteasome system > ubiquitin-fold protein conjugation > ubiquitin conjugation (ubiquitylation) > ubiquitin-ligase E3 activities > U-Box E3 ligase activities > group-II ligase (34):
HanXRQChr04g0095181, HanXRQChr04g0100131, HanXRQChr05g0134741, HanXRQChr05g0144841, HanXRQChr05g0155561, HanXRQChr07g0193091, HanXRQChr07g0193121, HanXRQChr08g0207551, HanXRQChr08g0212691, HanXRQChr08g0215051, HanXRQChr08g0216391, HanXRQChr08g0231761, HanXRQChr09g0248231, HanXRQChr09g0269051, HanXRQChr09g0271781, HanXRQChr10g0280891, HanXRQChr10g0317191, HanXRQChr11g0322511, HanXRQChr12g0367121, HanXRQChr12g0372431, HanXRQChr12g0373301, HanXRQChr13g0424651, HanXRQChr14g0439231, HanXRQChr14g0441121, HanXRQChr14g0449581,
HanXRQChr14g0456621, HanXRQChr15g0464951, HanXRQChr15g0488401, HanXRQChr15g0488651, HanXRQChr15g0492481, HanXRQChr15g0493191, HanXRQChr16g0524691, HanXRQChr16g0525331, HanXRQChr17g0540281

Protein homeostasis > ubiquitin-proteasome system > ubiquitin-fold protein conjugation > ubiquitin conjugation (ubiquitylation) > ubiquitin-ligase E3 activities > U-Box E3 ligase activities > group-III ligase (29):
HanXRQChr11g0347091, HanXRQChr02g0053251, HanXRQChr04g0123641, HanXRQChr01g0025771, HanXRQChr02g0059801, HanXRQChr04g0128151, HanXRQChr01g0002131, HanXRQChr05g0162441, HanXRQChr08g0224581, HanXRQChr09g0254051, HanXRQChr13g0398551, HanXRQChr11g0323091, HanXRQChr11g0347061, HanXRQChr12g0366171, HanXRQChr15g0493061, HanXRQChr11g0347081, HanXRQChr14g0431611, HanXRQChr12g0365491, HanXRQChr02g0050161, HanXRQChr05g0161711, HanXRQChr14g0445341, HanXRQChr01g0025781, HanXRQChr08g0224641, HanXRQChr16g0514951, HanXRQChr10g0301971,
HanXRQChr06g0168491, HanXRQChr15g0494851, HanXRQChr07g0191711, HanXRQChr14g0444851

Protein homeostasis > ubiquitin-proteasome system > ubiquitin-fold protein conjugation > ubiquitin conjugation (ubiquitylation) > ubiquitin-ligase E3 activities > U-Box E3 ligase activities > bifunctional co-chaperone and E3 ubiquitin ligase (CHIP) (2):
HanXRQChr04g0095171, HanXRQChr07g0193101
